Organism: Vigna radiata

Inferred computationally, by protein orthology, from the curated rice pathway; names of forms and residue numbers follow that pathway's proteins.

Steps, following the curated links (steps without a link are placed after those that make their inputs):

Step 1. genistein+dimethylallyl-PP->lupiwighteone+diphosphate
Inputs: genistein + DMAPP
Outputs: lupiwighteone + PPi
Location: cytosol
Where:
  DMAPP = prenyl diphosphate
Leads to: step 2, step 3

Step 2. genistein+dimethylallyl-PP->isowighteone+diphosphate
Inputs: genistein + DMAPP
Outputs: isowighteone + PPi
Location: cytosol
Leads to: step 3

Step 3. genistein+dimethylallyl-PP->wighteone+diphosphate
Inputs: genistein + DMAPP
Outputs: wighteone + PPi
Location: cytosol

Step 4. 2'-hydroxygenistein+dimethylallyl-PP->luteone+diphosphate
Inputs: 2'-hydroxygenistein + DMAPP
Outputs: luteone + PPi
Location: cytosol

Step 5. 2'-hydroxygenistein+dimethylallyl-PP->phaseoluteone+diphosphate
Inputs: 2'-hydroxygenistein + DMAPP
Outputs: phaseoluteone + PPi
Location: cytosol

These steps make up the pathway: Wighteone and luteone biosynthesis
Plant Reactome R-VRA-1119472; GO: flavonoid phytoalexin biosynthetic process (GO:0009716)

Parent pathway: Secondary metabolism